(R)-pantothenate biosynthesis in Micromonospora taraxaci

Class: Cofactor biosynthesis. Proteins placed by automatic annotation (unreviewed entries).

Sub-pathway: (R)-pantoate from 3-methyl-2-oxobutanoate
Step 1 of 2: 3-methyl-2-oxobutanoate hydroxymethyltransferase (EC 2.1.2.11). Genes: panB (FHU34_111897, A0A561VY76)
  (6R)-5,10-methylene-5,6,7,8-tetrahydrofolate + 3-methyl-2-oxobutanoate + H2O = 2-dehydropantoate + (6S)-5,6,7,8-tetrahydrofolate [RHEA:11824]

Sub-pathway: beta-alanine from L-aspartate
Step 1 of 1: aspartate 1-decarboxylase (EC 4.1.1.11). Genes: panD (FHU34_11631, A0A561VUP2)
  L-aspartate + H(+) = beta-alanine + CO2 [RHEA:19497]

Sub-pathway: (R)-pantothenate from (R)-pantoate and beta-alanine
Step 1 of 1: pantoate--beta-alanine ligase (AMP-forming) (EC 6.3.2.1). Genes: panC (FHU34_11630, A0A561VUP1)
  (R)-pantoate + beta-alanine + ATP = (R)-pantothenate + AMP + diphosphate + H(+) [RHEA:10912]
